Organism: Physcomitrium patens
Source: MapMan bin assignment (MapMan store resource 542)

Genes assigned to this bin (1):
- pp3c13_6200v3.1

MapMan bin: Protein modification > glycosylation > N-linked glycosylation > DPMS dolichol-phosphate-mannose synthase complex > catalytic component DPMS1
Identifier: 18.1.1.2.1
Parent bin: Protein modification > glycosylation > N-linked glycosylation > DPMS dolichol-phosphate-mannose synthase complex
